Cysteine and methionine metabolism in Zymoseptoria brevis
Subsystem of Zymoseptoria_brevis_gca_000966595.ASM96659v1-M-810.5470989025257 (icakin/zt-temperature-prothioconazole), a genome-scale metabolic model of Zymoseptoria brevis. It holds 20 reactions and 21 genes.
The model file names no subsystems; reactions are grouped by the subsystem or pathway that their identifiers have in BiGG, VMH, KEGG or MetaCyc, so a group may be only a fragment of its pathway.

reaction | equation | compartment | EC | gene rule | PMID
L-Cysteine:oxygen oxidoreductase (1.13.11.20) | L-cysteine zwitterion + dioxygen → 3-sulfino-L-alanine(1-) + H+ | cytosol | 1.13.11.20 | KJX97233 | -
3-sulfino-L-alanine:2-oxoglutarate aminotransferase (2.6.1.1) | 3-sulfino-L-alanine(1-) + 2-oxoglutarate → 3-sulfinopyruvate + L-glutamate | cytosol | 2.6.1.1 | KJY01211 or KJY00823 | -
Acetyl-CoA:L-homoserine O-acetyltransferase (2.3.1.31) | acetyl-CoA(4-) + L-homoserine zwitterion ⇌ O-acetyl-L-homoserine zwitterion + coenzyme A(4-) | cytosol | 2.3.1.31 | KJY01860 or KJX94905 | -
O-Acetyl-L-homoserine succinate-lyase (adding cysteine) (2.5.1.48) | O-acetyl-L-homoserine zwitterion + L-cysteine zwitterion → acetate + L-cystathionine dizwitterion + H+ | cytosol | 2.5.1.48 | KJX94278 | -
L-cystathionine L-homocysteine-lyase (deaminating; pyruvate-forming) | L-cystathionine dizwitterion + H2O → ammonium + L-homocysteine zwitterion + pyruvate | cytosol | 4.4.1.8, 4.4.1.13 | KJY02084 | -
S-Adenosyl-L-methionine:L-homocysteine S-methyltransferase (2.1.1.10) | S-adenosyl-L-methionine zwitterion + L-homocysteine zwitterion → S-adenosyl-L-homocysteine zwitterion + 2 H+ + L-methionine zwitterion | cytosol | 2.1.1.10 | KJX95239 | -
S-Adenosyl-L-homocysteine hydrolase (3.3.1.1) | S-adenosyl-L-homocysteine zwitterion + H2O + H+ ⇌ adenosine + L-homocysteine zwitterion | cytosol | 3.3.1.1 | KJX94781 | -
5-Methyltetrahydrofolate:L-homocysteine S-methyltransferase (2.1.1.13) | L-methionine zwitterion + (6S)-5,6,7,8-tetrahydrofolate ⇌ 5-methyltetrahydrofolate(2-) + L-homocysteine zwitterion | cytosol | 2.1.1.13 | - | -
ATP:L-methionine S-adenosyltransferase (2.5.1.6) | ATP(4-) + H2O + L-methionine zwitterion → S-adenosyl-L-methionine zwitterion + phosphate + diphosphate(3-) | cytosol | 2.5.1.6 | KJY01336 | -
S-adenosyl-L-methionine carboxy-lyase [S-adenosyl 3-(methylsulfanyl)propylamine-forming] (4.1.1.50) | S-adenosyl-L-methionine zwitterion + H+ → S-adenosylmethioninaminium + CO2 | cytosol | 4.1.1.50 | KJX95586 | -
S-adenosylmethioninamine:putrescine 3-aminopropyltransferase (2.5.1.16) | S-adenosylmethioninaminium + putrescine → 5'-S-methyl-5'-thioadenosine + H+ + spermidine(3+) | cytosol | 2.5.1.16 | KJX99598 | -
S-methyl-5'-thioadenosine:phosphate S-methyl-5-thio-D-ribosyl-transferase (2.4.2.28) | 5'-S-methyl-5'-thioadenosine + phosphate → S-methyl-5-thio-alpha-D-ribose 1-phosphate(2-) + adenine | cytosol | 2.4.2.28 | KJX97783 | -
5-methylthio-5-deoxy-D-ribose-1-phosphate ketol-isomerase (5.3.1.23) | S-methyl-5-thio-alpha-D-ribose 1-phosphate(2-) ⇌ S-methyl-5-thio-D-ribulose 1-phosphate(2-) | cytosol | 5.3.1.23 | KJY01485 | -
S-methyl-5-thio-D-ribulose-1-phosphate hydro-lyase (4.2.1.109) | S-methyl-5-thio-D-ribulose 1-phosphate(2-) → 5-(methylsulfanyl)-2,3-dioxopentyl phosphate(2-) + H2O | cytosol | 4.2.1.109 | KJX92045 | -
5-(methylthio)-2,3-dioxopentyl-phosphate phosphohydrolase (isomerizing) (3.1.3.77) | 5-(methylsulfanyl)-2,3-dioxopentyl phosphate(2-) + H2O → 1,2-dihydroxy-5-(methylthio)pent-1-en-3-one + phosphate | cytosol | 3.1.3.77 | KJX98452 | -
1.2-dihydroxy-5-(methylthio)pent-1-en-3-one:oxygen oxidoreductase (formate- and CO-forming) (1.13.11.53) | 1,2-dihydroxy-5-(methylthio)pent-1-en-3-one + dioxygen → carbon monoxide + formate + 2 H+ + 3-(methylthio)propionate | cytosol | 1.13.11.53 | KJX99479 | -
S-adenosylmethioninamine:spermidine 3-aminopropyltransferase (2.5.1.16|2.5.1.22) | S-adenosylmethioninaminium + spermidine(3+) → 5'-S-methyl-5'-thioadenosine + H+ + spermine(4+) | cytosol | 2.5.1.16, 2.5.1.22 | KJX99598 | -
O-acetyl-L-homoserine:hydrogen sulfide S-(3-amino-3-carboxypropyl)transferase (2.5.1.49) | O-acetyl-L-homoserine zwitterion + hydrogen sulfide → acetate + H+ + L-homocysteine zwitterion | cytosol | 2.5.1.49 | KJX94009 | -
L-serine hydro-lyase (4.3.1.17) | L-serine zwitterion ⇌ dehydroalanine + H2O | cytosol | 4.3.1.17 | KJY02054 or KJX94765 | -
L-cysteine hydrogen-sulfide-lyase (deaminating pyruvate-forming) (4.4.1.1) | L-cysteine zwitterion + H2O → hydrogen sulfide + ammonium + pyruvate | cytosol | 4.4.1.1 | KJX94743 | -